# OGLUM01G04560 targets (part 1 of 7)

Organism: Oryza glumaepatula
Source: PlantRegMap
Method: promoter scan with the factor's binding motif, no further support

Genes with the motif in their promoter (14147):
EPlOGLuG00000000005, EPlOGLuG00000000013, EPlOGLuG00000000031, EPlOGLuG00000000038, EPlOGLuG00000000050, EPlOGLuG00000000054, EPlOGLuG00000000066, EPlOGLuG00000000088, EPlOGLuG00000000089, EPlOGLuG00000000098, EPlOGLuG00000000107, EPlOGLuG00000000110, EPlOGLuG00000000131, EPlOGLuG00000000132, EPlOGLuG00000000153, EPlOGLuG00000000174, EPlOGLuG00000000213, EPlOGLuG00000000235, EPlOGLuG00000000236, EPlOGLuG00000000237, EPlOGLuG00000000240, EPlOGLuG00000000241, EPlOGLuG00000000242, EPlOGLuG00000000243, EPlOGLuG00000000244,
EPlOGLuG00000000245, EPlOGLuG00000000246, EPlOGLuG00000000247, EPlOGLuG00000000248, EPlOGLuG00000000250, EPlOGLuG00000000251, EPlOGLuG00000000252, EPlOGLuG00000000253, EPlOGLuG00000000254, EPlOGLuG00000000255, EPlOGLuG00000000256, EPlOGLuG00000000257, EPlOGLuG00000000258, EPlOGLuG00000000259, EPlOGLuG00000000261, EPlOGLuG00000000262, EPlOGLuG00000000263, EPlOGLuG00000000264, EPlOGLuG00000000265, EPlOGLuG00000000268, EPlOGLuG00000000269, EPlOGLuG00000000272, EPlOGLuG00000000273, EPlOGLuG00000000274, EPlOGLuG00000000276,
EPlOGLuG00000000277, EPlOGLuG00000000278, EPlOGLuG00000000279, EPlOGLuG00000000283, EPlOGLuG00000000284, EPlOGLuG00000000285, EPlOGLuG00000000286, EPlOGLuG00000000289, EPlOGLuG00000000290, EPlOGLuG00000000291, EPlOGLuG00000000292, EPlOGLuG00000000294, EPlOGLuG00000000296, EPlOGLuG00000000297, EPlOGLuG00000000298, EPlOGLuG00000000301, EPlOGLuG00000000302, EPlOGLuG00000000305, EPlOGLuG00000000307, EPlOGLuG00000000308, EPlOGLuG00000000309, EPlOGLuG00000000310, EPlOGLuG00000000311, EPlOGLuG00000000312, EPlOGLuG00000000316,
EPlOGLuG00000000319, EPlOGLuG00000000320, EPlOGLuG00000000321, EPlOGLuG00000000327, EPlOGLuG00000000331, EPlOGLuG00000000332, EPlOGLuG00000000346, EPlOGLuG00000000377, EPlOGLuG00000000403, EPlOGLuG00000000415, EPlOGLuG00000000422, EPlOGLuG00000000423, EPlOGLuG00000000434, EPlOGLuG00000000440, EPlOGLuG00000000450, EPlOGLuG00000000452, EPlOGLuG00000000464, EPlOGLuG00000000474, EPlOGLuG00000000475, EPlOGLuG00000000486, EPlOGLuG00000000497, EPlOGLuG00000000510, EPlOGLuG00000000521, EPlOGLuG00000000523, EPlOGLuG00000000528,
EPlOGLuG00000000536, EPlOGLuG00000000538, EPlOGLuG00000000539, EPlOGLuG00000000546, EPlOGLuG00000000553, EPlOGLuG00000000554, EPlOGLuG00000000562, EPlOGLuG00000000566, EPlOGLuG00000000568, EPlOGLuG00000000576, EPlOGLuG00000000577, EPlOGLuG00000000597, EPlOGLuG00000000600, EPlOGLuG00000000601, EPlOGLuG00000000605, EPlOGLuG00000000609, EPlOGLuG00000000613, EPlOGLuG00000000621, EPlOGLuG00000000632, EPlOGLuG00000000642, EPlOGLuG00000000651, EPlOGLuG00000000659, EPlOGLuG00000000704, EPlOGLuG00000000713, EPlOGLuG00000000718,
EPlOGLuG00000000725, EPlOGLuG00000000728, EPlOGLuG00000000733, EPlOGLuG00000000747, EPlOGLuG00000000750, EPlOGLuG00000000764, EPlOGLuG00000000771, EPlOGLuG00000000772, EPlOGLuG00000000782, EPlOGLuG00000000783, EPlOGLuG00000000840, EPlOGLuG00000000842, EPlOGLuG00000000902, EPlOGLuG00000000911, EPlOGLuG00000000925, EPlOGLuG00000001009, EPlOGLuG00000001022, EPlOGLuG00000001038, EPlOGLuG00000001046, EPlOGLuG00000001067, EPlOGLuG00000001084, EPlOGLuG00000001089, EPlOGLuG00000001095, EPlOGLuG00000001103, EPlOGLuG00000001127,
EPlOGLuG00000001142, EPlOGLuG00000001153, EPlOGLuG00000001181, EPlOGLuG00000001193, EPlOGLuG00000001194, EPlOGLuG00000001207, EPlOGLuG00000001209, EPlOGLuG00000001219, EPlOGLuG00000001221, EPlOGLuG00000001241, EPlOGLuG00000001242, EPlOGLuG00000001248, EPlOGLuG00000001268, EPlOGLuG00000001270, EPlOGLuG00000001271, EPlOGLuG00000001283, EPlOGLuG00000001294, EPlOGLuG00000001306, EPlOGLuG00000001342, EPlOGLuG00000001347, EPlOGLuG00000001356, EPlOGLuG00000001405, EPlOGLuG00000001463, EPlOGLuG00000001464, EPlOGLuG00000001469,
EPlOGLuG00000001492, EPlOGLuG00000001554, EPlOGLuG00000001572, EPlOGLuG00000001671, EPlOGLuG00000001705, EPlOGLuG00000001733, EPlOGLuG00000001763, EPlOGLuG00000001794, EPlOGLuG00000001814, EPlOGLuG00000001826, EPlOGLuG00000001874, EPlOGLuG00000001887, EPlOGLuG00000001890, EPlOGLuG00000001924, EPlOGLuG00000001935, EPlOGLuG00000001942, EPlOGLuG00000001950, EPlOGLuG00000001952, EPlOGLuG00000002011, EPlOGLuG00000002015, EPlOGLuG00000002033, EPlOGLuG00000002085, EPlOGLuG00000002157, EPlOGLuG00000002179, EPlOGLuG00000002210,
EPlOGLuG00000002212, EPlOGLuG00000002225, EPlOGLuG00000002245, EPlOGLuG00000002246, EPlOGLuG00000002258, EPlOGLuG00000002261, EPlOGLuG00000002262, EPlOGLuG00000002272, EPlOGLuG00000002284, EPlOGLuG00000002301, EPlOGLuG00000002305, EPlOGLuG00000002306, EPlOGLuG00000002312, EPlOGLuG00000002314, EPlOGLuG00000002315, EPlOGLuG00000002326, EPlOGLuG00000002331, EPlOGLuG00000002345, EPlOGLuG00000002350, EPlOGLuG00000002358, EPlOGLuG00000002369, EPlOGLuG00000002370, EPlOGLuG00000002374, EPlOGLuG00000002421, EPlOGLuG00000002422,
EPlOGLuG00000002439, EPlOGLuG00000002453, EPlOGLuG00000002468, EPlOGLuG00000002469, EPlOGLuG00000002480, EPlOGLuG00000002489, EPlOGLuG00000002506, EPlOGLuG00000002511, EPlOGLuG00000002535, EPlOGLuG00000002545, EPlOGLuG00000002550, EPlOGLuG00000002570, EPlOGLuG00000002571, EPlOGLuG00000002619, EPlOGLuG00000002636, EPlOGLuG00000002638, EPlOGLuG00000002648, EPlOGLuG00000002652, EPlOGLuG00000002677, EPlOGLuG00000002681, EPlOGLuG00000002689, EPlOGLuG00000002692, EPlOGLuG00000002693, EPlOGLuG00000002707, EPlOGLuG00000002735,
EPlOGLuG00000002745, EPlOGLuG00000002746, EPlOGLuG00000002755, EPlOGLuG00000002782, EPlOGLuG00000002789, EPlOGLuG00000002805, EPlOGLuG00000002871, EPlOGLuG00000002873, EPlOGLuG00000002875, EPlOGLuG00000002878, EPlOGLuG00000002897, EPlOGLuG00000002909, EPlOGLuG00000002914, EPlOGLuG00000002930, EPlOGLuG00000002935, EPlOGLuG00000002957, EPlOGLuG00000002960, EPlOGLuG00000002961, EPlOGLuG00000002963, EPlOGLuG00000002970, EPlOGLuG00000002971, EPlOGLuG00000002972, EPlOGLuG00000002984, EPlOGLuG00000002990, EPlOGLuG00000002991,
EPlOGLuG00000002992, EPlOGLuG00000003004, EPlOGLuG00000003044, EPlOGLuG00000003103, EPlOGLuG00000003108, EPlOGLuG00000003117, EPlOGLuG00000003121, EPlOGLuG00000003138, EPlOGLuG00000003188, EPlOGLuG00000003206, EPlOGLuG00000003208, EPlOGLuG00000003210, EPlOGLuG00000003216, EPlOGLuG00000003217, EPlOGLuG00000003218, EPlOGLuG00000003228, EPlOGLuG00000003251, EPlOGLuG00000003253, EPlOGLuG00000003257, EPlOGLuG00000003272, EPlOGLuG00000003273, EPlOGLuG00000003278, EPlOGLuG00000003298, EPlOGLuG00000003306, EPlOGLuG00000003320,
EPlOGLuG00000003323, EPlOGLuG00000003328, EPlOGLuG00000003332, EPlOGLuG00000003341, EPlOGLuG00000003356, EPlOGLuG00000003357, EPlOGLuG00000003361, EPlOGLuG00000003369, EPlOGLuG00000003395, EPlOGLuG00000003405, EPlOGLuG00000003408, EPlOGLuG00000003415, EPlOGLuG00000003424, EPlOGLuG00000003427, EPlOGLuG00000003428, EPlOGLuG00000003443, EPlOGLuG00000003448, EPlOGLuG00000003468, EPlOGLuG00000003469, EPlOGLuG00000003482, EPlOGLuG00000003483, EPlOGLuG00000003516, EPlOGLuG00000003522, EPlOGLuG00000003544, EPlOGLuG00000003546,
EPlOGLuG00000003558, EPlOGLuG00000003563, EPlOGLuG00000003565, EPlOGLuG00000003570, OGLUM01G00030, OGLUM01G00040, OGLUM01G00100, OGLUM01G00110, OGLUM01G00120, OGLUM01G00140, OGLUM01G00220, OGLUM01G00250, OGLUM01G00290, OGLUM01G00300, OGLUM01G00360, OGLUM01G00370, OGLUM01G00390, OGLUM01G00440, OGLUM01G00480, OGLUM01G00490, OGLUM01G00530, OGLUM01G00550, OGLUM01G00560, OGLUM01G00590, OGLUM01G00610,
OGLUM01G00650, OGLUM01G00710, OGLUM01G00730, OGLUM01G00740, OGLUM01G00760, OGLUM01G00790, OGLUM01G00810, OGLUM01G00850, OGLUM01G00870, OGLUM01G00880, OGLUM01G00900, OGLUM01G00910, OGLUM01G00930, OGLUM01G00940, OGLUM01G01020, OGLUM01G01150, OGLUM01G01160, OGLUM01G01250, OGLUM01G01300, OGLUM01G01310, OGLUM01G01350, OGLUM01G01370, OGLUM01G01420, OGLUM01G01430, OGLUM01G01440,
OGLUM01G01450, OGLUM01G01480, OGLUM01G01530, OGLUM01G01570, OGLUM01G01690, OGLUM01G01700, OGLUM01G01730, OGLUM01G01750, OGLUM01G01760, OGLUM01G01800, OGLUM01G01830, OGLUM01G01900, OGLUM01G01930, OGLUM01G01940, OGLUM01G01950, OGLUM01G01970, OGLUM01G02050, OGLUM01G02060, OGLUM01G02070, OGLUM01G02100, OGLUM01G02110, OGLUM01G02120, OGLUM01G02130, OGLUM01G02150, OGLUM01G02230,
OGLUM01G02260, OGLUM01G02290, OGLUM01G02300, OGLUM01G02310, OGLUM01G02380, OGLUM01G02430, OGLUM01G02460, OGLUM01G02470, OGLUM01G02490, OGLUM01G02540, OGLUM01G02570, OGLUM01G02600, OGLUM01G02650, OGLUM01G02670, OGLUM01G02730, OGLUM01G02770, OGLUM01G02790, OGLUM01G02820, OGLUM01G02830, OGLUM01G02850, OGLUM01G02860, OGLUM01G02890, OGLUM01G02900, OGLUM01G02910, OGLUM01G02920,
OGLUM01G02960, OGLUM01G02970, OGLUM01G03030, OGLUM01G03040, OGLUM01G03050, OGLUM01G03100, OGLUM01G03160, OGLUM01G03180, OGLUM01G03280, OGLUM01G03290, OGLUM01G03300, OGLUM01G03320, OGLUM01G03370, OGLUM01G03380, OGLUM01G03390, OGLUM01G03400, OGLUM01G03450, OGLUM01G03460, OGLUM01G03470, OGLUM01G03480, OGLUM01G03530, OGLUM01G03620, OGLUM01G03630, OGLUM01G03650, OGLUM01G03680,
OGLUM01G03710, OGLUM01G03740, OGLUM01G03760, OGLUM01G03770, OGLUM01G03780, OGLUM01G03800, OGLUM01G03850, OGLUM01G03870, OGLUM01G03880, OGLUM01G03910, OGLUM01G03920, OGLUM01G03930, OGLUM01G03940, OGLUM01G03970, OGLUM01G03980, OGLUM01G04020, OGLUM01G04030, OGLUM01G04040, OGLUM01G04050, OGLUM01G04070, OGLUM01G04080, OGLUM01G04170, OGLUM01G04180, OGLUM01G04190, OGLUM01G04220,
OGLUM01G04230, OGLUM01G04240, OGLUM01G04260, OGLUM01G04270, OGLUM01G04300, OGLUM01G04350, OGLUM01G04360, OGLUM01G04370, OGLUM01G04380, OGLUM01G04400, OGLUM01G04410, OGLUM01G04420, OGLUM01G04430, OGLUM01G04440, OGLUM01G04450, OGLUM01G04490, OGLUM01G04500, OGLUM01G04550, OGLUM01G04580, OGLUM01G04620, OGLUM01G04650, OGLUM01G04660, OGLUM01G04720, OGLUM01G04730, OGLUM01G04750,
OGLUM01G04810, OGLUM01G04860, OGLUM01G04870, OGLUM01G04900, OGLUM01G04910, OGLUM01G04920, OGLUM01G04930, OGLUM01G04990, OGLUM01G05000, OGLUM01G05020, OGLUM01G05060, OGLUM01G05070, OGLUM01G05110, OGLUM01G05120, OGLUM01G05160, OGLUM01G05190, OGLUM01G05220, OGLUM01G05250, OGLUM01G05300, OGLUM01G05340, OGLUM01G05400, OGLUM01G05430, OGLUM01G05480, OGLUM01G05530, OGLUM01G05560,
OGLUM01G05620, OGLUM01G05640, OGLUM01G05670, OGLUM01G05680, OGLUM01G05700, OGLUM01G05710, OGLUM01G05720, OGLUM01G05730, OGLUM01G05750, OGLUM01G05760, OGLUM01G05790, OGLUM01G05800, OGLUM01G05820, OGLUM01G05880, OGLUM01G05920, OGLUM01G05940, OGLUM01G05980, OGLUM01G05990, OGLUM01G06000, OGLUM01G06020, OGLUM01G06030, OGLUM01G06100, OGLUM01G06120, OGLUM01G06140, OGLUM01G06150,
OGLUM01G06160, OGLUM01G06180, OGLUM01G06190, OGLUM01G06200, OGLUM01G06240, OGLUM01G06250, OGLUM01G06270, OGLUM01G06280, OGLUM01G06300, OGLUM01G06400, OGLUM01G06410, OGLUM01G06440, OGLUM01G06470, OGLUM01G06480, OGLUM01G06530, OGLUM01G06550, OGLUM01G06560, OGLUM01G06570, OGLUM01G06580, OGLUM01G06610, OGLUM01G06630, OGLUM01G06640, OGLUM01G06660, OGLUM01G06670, OGLUM01G06680,
OGLUM01G06690, OGLUM01G06710, OGLUM01G06730, OGLUM01G06740, OGLUM01G06750, OGLUM01G06760, OGLUM01G06770, OGLUM01G06790, OGLUM01G06800, OGLUM01G06810, OGLUM01G06820, OGLUM01G06830, OGLUM01G06840, OGLUM01G06850, OGLUM01G06860, OGLUM01G06880, OGLUM01G06910, OGLUM01G06940, OGLUM01G06950, OGLUM01G07070, OGLUM01G07080, OGLUM01G07090, OGLUM01G07130, OGLUM01G07140, OGLUM01G07150,
OGLUM01G07160, OGLUM01G07190, OGLUM01G07210, OGLUM01G07220, OGLUM01G07230, OGLUM01G07280, OGLUM01G07320, OGLUM01G07330, OGLUM01G07340, OGLUM01G07350, OGLUM01G07360, OGLUM01G07370, OGLUM01G07380, OGLUM01G07390, OGLUM01G07400, OGLUM01G07420, OGLUM01G07470, OGLUM01G07480, OGLUM01G07490, OGLUM01G07500, OGLUM01G07570, OGLUM01G07590, OGLUM01G07610, OGLUM01G07710, OGLUM01G07720,
OGLUM01G07740, OGLUM01G07750, OGLUM01G07790, OGLUM01G07810, OGLUM01G07820, OGLUM01G07840, OGLUM01G07860, OGLUM01G07900, OGLUM01G07930, OGLUM01G07970, OGLUM01G08000, OGLUM01G08010, OGLUM01G08020, OGLUM01G08030, OGLUM01G08100, OGLUM01G08140, OGLUM01G08150, OGLUM01G08210, OGLUM01G08230, OGLUM01G08320, OGLUM01G08330, OGLUM01G08350, OGLUM01G08370, OGLUM01G08380, OGLUM01G08450,
OGLUM01G08460, OGLUM01G08480, OGLUM01G08490, OGLUM01G08500, OGLUM01G08510, OGLUM01G08560, OGLUM01G08590, OGLUM01G08610, OGLUM01G08640, OGLUM01G08680, OGLUM01G08690, OGLUM01G08710, OGLUM01G08750, OGLUM01G08780, OGLUM01G08800, OGLUM01G08840, OGLUM01G08850, OGLUM01G08860, OGLUM01G08880, OGLUM01G08890, OGLUM01G08910, OGLUM01G08920, OGLUM01G08930, OGLUM01G08960, OGLUM01G08980,
OGLUM01G09040, OGLUM01G09050, OGLUM01G09060, OGLUM01G09070, OGLUM01G09100, OGLUM01G09210, OGLUM01G09230, OGLUM01G09290, OGLUM01G09300, OGLUM01G09310, OGLUM01G09320, OGLUM01G09350, OGLUM01G09360, OGLUM01G09370, OGLUM01G09390, OGLUM01G09400, OGLUM01G09420, OGLUM01G09450, OGLUM01G09480, OGLUM01G09490, OGLUM01G09560, OGLUM01G09570, OGLUM01G09590, OGLUM01G09620, OGLUM01G09640,
OGLUM01G09700, OGLUM01G09730, OGLUM01G09800, OGLUM01G09810, OGLUM01G09920, OGLUM01G09950, OGLUM01G09980, OGLUM01G09990, OGLUM01G10000, OGLUM01G10010, OGLUM01G10050, OGLUM01G10060, OGLUM01G10070, OGLUM01G10090, OGLUM01G10100, OGLUM01G10120, OGLUM01G10140, OGLUM01G10150, OGLUM01G10160, OGLUM01G10180, OGLUM01G10190, OGLUM01G10200, OGLUM01G10230, OGLUM01G10270, OGLUM01G10280,
OGLUM01G10300, OGLUM01G10340, OGLUM01G10350, OGLUM01G10380, OGLUM01G10390, OGLUM01G10410, OGLUM01G10420, OGLUM01G10440, OGLUM01G10490, OGLUM01G10500, OGLUM01G10510, OGLUM01G10520, OGLUM01G10530, OGLUM01G10540, OGLUM01G10590, OGLUM01G10650, OGLUM01G10660, OGLUM01G10680, OGLUM01G10760, OGLUM01G10780, OGLUM01G10810, OGLUM01G10820, OGLUM01G10860, OGLUM01G10880, OGLUM01G10890,
OGLUM01G10900, OGLUM01G10910, OGLUM01G10920, OGLUM01G10960, OGLUM01G10970, OGLUM01G10990, OGLUM01G11000, OGLUM01G11040, OGLUM01G11050, OGLUM01G11070, OGLUM01G11080, OGLUM01G11090, OGLUM01G11100, OGLUM01G11110, OGLUM01G11130, OGLUM01G11220, OGLUM01G11240, OGLUM01G11290, OGLUM01G11300, OGLUM01G11310, OGLUM01G11330, OGLUM01G11340, OGLUM01G11350, OGLUM01G11360, OGLUM01G11390,
OGLUM01G11410, OGLUM01G11430, OGLUM01G11440, OGLUM01G11450, OGLUM01G11460, OGLUM01G11500, OGLUM01G11560, OGLUM01G11610, OGLUM01G11620, OGLUM01G11630, OGLUM01G11670, OGLUM01G11680, OGLUM01G11690, OGLUM01G11710, OGLUM01G11720, OGLUM01G11730, OGLUM01G11740, OGLUM01G11750, OGLUM01G11770, OGLUM01G11800, OGLUM01G11810, OGLUM01G11820, OGLUM01G11860, OGLUM01G11890, OGLUM01G11950,
OGLUM01G11960, OGLUM01G11970, OGLUM01G11980, OGLUM01G11990, OGLUM01G12010, OGLUM01G12030, OGLUM01G12070, OGLUM01G12100, OGLUM01G12110, OGLUM01G12130, OGLUM01G12150, OGLUM01G12210, OGLUM01G12280, OGLUM01G12310, OGLUM01G12340, OGLUM01G12360, OGLUM01G12370, OGLUM01G12390, OGLUM01G12400, OGLUM01G12440, OGLUM01G12450, OGLUM01G12490, OGLUM01G12500, OGLUM01G12510, OGLUM01G12520,
OGLUM01G12530, OGLUM01G12550, OGLUM01G12590, OGLUM01G12630, OGLUM01G12650, OGLUM01G12680, OGLUM01G12690, OGLUM01G12700, OGLUM01G12710, OGLUM01G12720, OGLUM01G12730, OGLUM01G12770, OGLUM01G12790, OGLUM01G12810, OGLUM01G12820, OGLUM01G12850, OGLUM01G12890, OGLUM01G12910, OGLUM01G12920, OGLUM01G12940, OGLUM01G12950, OGLUM01G12980, OGLUM01G13010, OGLUM01G13030, OGLUM01G13040,
OGLUM01G13110, OGLUM01G13120, OGLUM01G13130, OGLUM01G13140, OGLUM01G13160, OGLUM01G13210, OGLUM01G13220, OGLUM01G13240, OGLUM01G13250, OGLUM01G13280, OGLUM01G13290, OGLUM01G13300, OGLUM01G13320, OGLUM01G13330, OGLUM01G13350, OGLUM01G13360, OGLUM01G13430, OGLUM01G13460, OGLUM01G13470, OGLUM01G13510, OGLUM01G13530, OGLUM01G13540, OGLUM01G13590, OGLUM01G13600, OGLUM01G13620,
OGLUM01G13660, OGLUM01G13760, OGLUM01G13790, OGLUM01G13870, OGLUM01G13890, OGLUM01G13970, OGLUM01G13990, OGLUM01G14030, OGLUM01G14080, OGLUM01G14110, OGLUM01G14130, OGLUM01G14190, OGLUM01G14200, OGLUM01G14250, OGLUM01G14270, OGLUM01G14280, OGLUM01G14300, OGLUM01G14350, OGLUM01G14380, OGLUM01G14400, OGLUM01G14410, OGLUM01G14420, OGLUM01G14430, OGLUM01G14440, OGLUM01G14460,
OGLUM01G14500, OGLUM01G14510, OGLUM01G14520, OGLUM01G14570, OGLUM01G14600, OGLUM01G14610, OGLUM01G14630, OGLUM01G14730, OGLUM01G14740, OGLUM01G14750, OGLUM01G14800, OGLUM01G14850, OGLUM01G14950, OGLUM01G14960, OGLUM01G14970, OGLUM01G14980, OGLUM01G15000, OGLUM01G15010, OGLUM01G15020, OGLUM01G15040, OGLUM01G15100, OGLUM01G15120, OGLUM01G15130, OGLUM01G15150, OGLUM01G15170,
OGLUM01G15180, OGLUM01G15210, OGLUM01G15220, OGLUM01G15250, OGLUM01G15320, OGLUM01G15330, OGLUM01G15360, OGLUM01G15380, OGLUM01G15400, OGLUM01G15420, OGLUM01G15450, OGLUM01G15460, OGLUM01G15480, OGLUM01G15500, OGLUM01G15520, OGLUM01G15530, OGLUM01G15540, OGLUM01G15550, OGLUM01G15560, OGLUM01G15570, OGLUM01G15610, OGLUM01G15660, OGLUM01G15670, OGLUM01G15720, OGLUM01G15730,
OGLUM01G15780, OGLUM01G15790, OGLUM01G15800, OGLUM01G15840, OGLUM01G15870, OGLUM01G15910, OGLUM01G15920, OGLUM01G15930, OGLUM01G15940, OGLUM01G15960, OGLUM01G15980, OGLUM01G16040, OGLUM01G16060, OGLUM01G16080, OGLUM01G16100, OGLUM01G16140, OGLUM01G16180, OGLUM01G16190, OGLUM01G16200, OGLUM01G16260, OGLUM01G16290, OGLUM01G16400, OGLUM01G16480, OGLUM01G16560, OGLUM01G16640,
OGLUM01G16660, OGLUM01G16670, OGLUM01G16710, OGLUM01G16720, OGLUM01G16740, OGLUM01G16810, OGLUM01G16900, OGLUM01G16970, OGLUM01G16990, OGLUM01G17000, OGLUM01G17020, OGLUM01G17030, OGLUM01G17060, OGLUM01G17070, OGLUM01G17100, OGLUM01G17110, OGLUM01G17160, OGLUM01G17200, OGLUM01G17220, OGLUM01G17230, OGLUM01G17240, OGLUM01G17340, OGLUM01G17350, OGLUM01G17380, OGLUM01G17390,
OGLUM01G17400, OGLUM01G17410, OGLUM01G17460, OGLUM01G17490, OGLUM01G17500, OGLUM01G17510, OGLUM01G17530, OGLUM01G17550, OGLUM01G17570, OGLUM01G17640, OGLUM01G17720, OGLUM01G17750, OGLUM01G17770, OGLUM01G17780, OGLUM01G17800, OGLUM01G17810, OGLUM01G17830, OGLUM01G17850, OGLUM01G17880, OGLUM01G17900, OGLUM01G17910, OGLUM01G17950, OGLUM01G18120, OGLUM01G18220, OGLUM01G18240,
OGLUM01G18250, OGLUM01G18310, OGLUM01G18320, OGLUM01G18330, OGLUM01G18350, OGLUM01G18390, OGLUM01G18440, OGLUM01G18480, OGLUM01G18520, OGLUM01G18580, OGLUM01G18600, OGLUM01G18650, OGLUM01G18740, OGLUM01G18750, OGLUM01G18810, OGLUM01G18820, OGLUM01G18920, OGLUM01G18930, OGLUM01G18940, OGLUM01G19110, OGLUM01G19130, OGLUM01G19170, OGLUM01G19210, OGLUM01G19220, OGLUM01G19230,
OGLUM01G19240, OGLUM01G19350, OGLUM01G19360, OGLUM01G19430, OGLUM01G19520, OGLUM01G19560, OGLUM01G19570, OGLUM01G19590, OGLUM01G19630, OGLUM01G19640, OGLUM01G19670, OGLUM01G19700, OGLUM01G19720, OGLUM01G19740, OGLUM01G19760, OGLUM01G19770, OGLUM01G19780, OGLUM01G19810, OGLUM01G19820, OGLUM01G19830, OGLUM01G19840, OGLUM01G19880, OGLUM01G19890, OGLUM01G19910, OGLUM01G19960,
OGLUM01G19970, OGLUM01G19980, OGLUM01G20010, OGLUM01G20150, OGLUM01G20170, OGLUM01G20190, OGLUM01G20280, OGLUM01G20300, OGLUM01G20330, OGLUM01G20340, OGLUM01G20360, OGLUM01G20370, OGLUM01G20390, OGLUM01G20440, OGLUM01G20460, OGLUM01G20470, OGLUM01G20480, OGLUM01G20500, OGLUM01G20510, OGLUM01G20550, OGLUM01G20590, OGLUM01G20610, OGLUM01G20660, OGLUM01G20690, OGLUM01G20720,
OGLUM01G20730, OGLUM01G20780, OGLUM01G20800, OGLUM01G20810, OGLUM01G20820, OGLUM01G20840, OGLUM01G20860, OGLUM01G20880, OGLUM01G20900, OGLUM01G20940, OGLUM01G21010, OGLUM01G21020, OGLUM01G21090, OGLUM01G21120, OGLUM01G21130, OGLUM01G21140, OGLUM01G21180, OGLUM01G21190, OGLUM01G21210, OGLUM01G21230, OGLUM01G21290, OGLUM01G21350, OGLUM01G21420, OGLUM01G21440, OGLUM01G21450,
OGLUM01G21470, OGLUM01G21510, OGLUM01G21570, OGLUM01G21580, OGLUM01G21590, OGLUM01G21610, OGLUM01G21630, OGLUM01G21640, OGLUM01G21670, OGLUM01G21700, OGLUM01G21710, OGLUM01G21730, OGLUM01G21740, OGLUM01G21750, OGLUM01G21760, OGLUM01G21790, OGLUM01G21820, OGLUM01G21850, OGLUM01G21880, OGLUM01G21900, OGLUM01G21910, OGLUM01G21920, OGLUM01G21930, OGLUM01G22020, OGLUM01G22050,
OGLUM01G22080, OGLUM01G22120, OGLUM01G22130, OGLUM01G22140, OGLUM01G22160, OGLUM01G22170, OGLUM01G22190, OGLUM01G22230, OGLUM01G22240, OGLUM01G22250, OGLUM01G22330, OGLUM01G22340, OGLUM01G22350, OGLUM01G22370, OGLUM01G22380, OGLUM01G22400, OGLUM01G22450, OGLUM01G22500, OGLUM01G22510, OGLUM01G22520, OGLUM01G22530, OGLUM01G22550, OGLUM01G22560, OGLUM01G22570, OGLUM01G22580,
OGLUM01G22600, OGLUM01G22610, OGLUM01G22660, OGLUM01G22680, OGLUM01G22700, OGLUM01G22710, OGLUM01G22720, OGLUM01G22730, OGLUM01G22740, OGLUM01G22750, OGLUM01G22760, OGLUM01G22820, OGLUM01G22840, OGLUM01G22860, OGLUM01G22880, OGLUM01G22890, OGLUM01G22900, OGLUM01G22930, OGLUM01G22970, OGLUM01G23000, OGLUM01G23060, OGLUM01G23120, OGLUM01G23140, OGLUM01G23160, OGLUM01G23170,
OGLUM01G23180, OGLUM01G23190, OGLUM01G23200, OGLUM01G23260, OGLUM01G23270, OGLUM01G23360, OGLUM01G23370, OGLUM01G23390, OGLUM01G23400, OGLUM01G23410, OGLUM01G23430, OGLUM01G23440, OGLUM01G23470, OGLUM01G23510, OGLUM01G23550, OGLUM01G23560, OGLUM01G23570, OGLUM01G23650, OGLUM01G23670, OGLUM01G23680, OGLUM01G23720, OGLUM01G23740, OGLUM01G23750, OGLUM01G23780, OGLUM01G23790,
OGLUM01G23800, OGLUM01G23820, OGLUM01G23830, OGLUM01G23840, OGLUM01G23860, OGLUM01G23900, OGLUM01G23920, OGLUM01G23960, OGLUM01G23980, OGLUM01G24060, OGLUM01G24130, OGLUM01G24140, OGLUM01G24160, OGLUM01G24180, OGLUM01G24190, OGLUM01G24200, OGLUM01G24230, OGLUM01G24240, OGLUM01G24300, OGLUM01G24340, OGLUM01G24350, OGLUM01G24360, OGLUM01G24400, OGLUM01G24420, OGLUM01G24430,
OGLUM01G24440, OGLUM01G24450, OGLUM01G24460, OGLUM01G24530, OGLUM01G24550, OGLUM01G24560, OGLUM01G24580, OGLUM01G24610, OGLUM01G24630, OGLUM01G24670, OGLUM01G24680, OGLUM01G24690, OGLUM01G24710, OGLUM01G24720, OGLUM01G24730, OGLUM01G24740, OGLUM01G24760, OGLUM01G24790, OGLUM01G24810, OGLUM01G24820, OGLUM01G24830, OGLUM01G24840, OGLUM01G24850, OGLUM01G24880, OGLUM01G24890,
OGLUM01G24900, OGLUM01G24910, OGLUM01G24920, OGLUM01G24930, OGLUM01G24980, OGLUM01G24990, OGLUM01G25010, OGLUM01G25030, OGLUM01G25050, OGLUM01G25090, OGLUM01G25100, OGLUM01G25130, OGLUM01G25200, OGLUM01G25230, OGLUM01G25250, OGLUM01G25280, OGLUM01G25330, OGLUM01G25360, OGLUM01G25370, OGLUM01G25380, OGLUM01G25390, OGLUM01G25420, OGLUM01G25430, OGLUM01G25450, OGLUM01G25460,
OGLUM01G25470, OGLUM01G25480, OGLUM01G25560, OGLUM01G25600, OGLUM01G25640, OGLUM01G25660, OGLUM01G25670, OGLUM01G25680, OGLUM01G25730, OGLUM01G25770, OGLUM01G25800, OGLUM01G25810, OGLUM01G25850, OGLUM01G25870, OGLUM01G25900, OGLUM01G25950, OGLUM01G25960, OGLUM01G26030, OGLUM01G26040, OGLUM01G26050, OGLUM01G26070, OGLUM01G26090, OGLUM01G26100, OGLUM01G26110, OGLUM01G26130,
OGLUM01G26140, OGLUM01G26170, OGLUM01G26180, OGLUM01G26210, OGLUM01G26250, OGLUM01G26270, OGLUM01G26290, OGLUM01G26380, OGLUM01G26390, OGLUM01G26400, OGLUM01G26410, OGLUM01G26450, OGLUM01G26480, OGLUM01G26510, OGLUM01G26520, OGLUM01G26550, OGLUM01G26560, OGLUM01G26580, OGLUM01G26600, OGLUM01G26660, OGLUM01G26680, OGLUM01G26730, OGLUM01G26740, OGLUM01G26780, OGLUM01G26810,
OGLUM01G26860, OGLUM01G26920, OGLUM01G26960, OGLUM01G26970, OGLUM01G26980, OGLUM01G27010, OGLUM01G27040, OGLUM01G27050, OGLUM01G27060, OGLUM01G27070, OGLUM01G27130, OGLUM01G27140, OGLUM01G27150, OGLUM01G27160, OGLUM01G27170, OGLUM01G27200, OGLUM01G27220, OGLUM01G27290, OGLUM01G27300, OGLUM01G27320, OGLUM01G27340, OGLUM01G27360, OGLUM01G27410, OGLUM01G27420, OGLUM01G27430,
OGLUM01G27440, OGLUM01G27460, OGLUM01G27490, OGLUM01G27500, OGLUM01G27510, OGLUM01G27550, OGLUM01G27560, OGLUM01G27580, OGLUM01G27610, OGLUM01G27620, OGLUM01G27630, OGLUM01G27670, OGLUM01G27680, OGLUM01G27700, OGLUM01G27750, OGLUM01G27770, OGLUM01G27800, OGLUM01G27810, OGLUM01G27820, OGLUM01G27870, OGLUM01G27970, OGLUM01G27990, OGLUM01G28000, OGLUM01G28060, OGLUM01G28070,
OGLUM01G28080, OGLUM01G28130, OGLUM01G28290, OGLUM01G28310, OGLUM01G28340, OGLUM01G28390, OGLUM01G28410, OGLUM01G28420, OGLUM01G28440, OGLUM01G28460, OGLUM01G28470, OGLUM01G28510, OGLUM01G28540, OGLUM01G28610, OGLUM01G28670, OGLUM01G28720, OGLUM01G28740, OGLUM01G28850, OGLUM01G28870, OGLUM01G28880, OGLUM01G28940, OGLUM01G28970, OGLUM01G28980, OGLUM01G29020, OGLUM01G29050,
OGLUM01G29100, OGLUM01G29140, OGLUM01G29150, OGLUM01G29160, OGLUM01G29180, OGLUM01G29210, OGLUM01G29240, OGLUM01G29250, OGLUM01G29260, OGLUM01G29290, OGLUM01G29300, OGLUM01G29320, OGLUM01G29350, OGLUM01G29370, OGLUM01G29390, OGLUM01G29440, OGLUM01G29450, OGLUM01G29470, OGLUM01G29480, OGLUM01G29530, OGLUM01G29560, OGLUM01G29570, OGLUM01G29580, OGLUM01G29610, OGLUM01G29620,
OGLUM01G29640, OGLUM01G29730, OGLUM01G29820, OGLUM01G29830, OGLUM01G29850, OGLUM01G29860, OGLUM01G29870, OGLUM01G29880, OGLUM01G29890, OGLUM01G29930, OGLUM01G29940, OGLUM01G29950, OGLUM01G29960, OGLUM01G30010, OGLUM01G30020, OGLUM01G30030, OGLUM01G30130, OGLUM01G30180, OGLUM01G30190, OGLUM01G30210, OGLUM01G30250, OGLUM01G30270, OGLUM01G30280, OGLUM01G30340, OGLUM01G30390,
OGLUM01G30410, OGLUM01G30420, OGLUM01G30440, OGLUM01G30450, OGLUM01G30520, OGLUM01G30550, OGLUM01G30560, OGLUM01G30570, OGLUM01G30600, OGLUM01G30620, OGLUM01G30700, OGLUM01G30750, OGLUM01G30770, OGLUM01G30790, OGLUM01G30820, OGLUM01G30890, OGLUM01G30900, OGLUM01G30920, OGLUM01G30950, OGLUM01G31010, OGLUM01G31020, OGLUM01G31030, OGLUM01G31040, OGLUM01G31070, OGLUM01G31110,
OGLUM01G31130, OGLUM01G31140, OGLUM01G31160, OGLUM01G31170, OGLUM01G31190, OGLUM01G31210, OGLUM01G31240, OGLUM01G31260, OGLUM01G31290, OGLUM01G31300, OGLUM01G31330, OGLUM01G31350, OGLUM01G31360, OGLUM01G31370, OGLUM01G31450, OGLUM01G31460, OGLUM01G31470, OGLUM01G31490, OGLUM01G31540, OGLUM01G31580, OGLUM01G31630, OGLUM01G31660, OGLUM01G31690, OGLUM01G31700, OGLUM01G31770,
OGLUM01G31910, OGLUM01G32030, OGLUM01G32040, OGLUM01G32050, OGLUM01G32080, OGLUM01G32120, OGLUM01G32140, OGLUM01G32180, OGLUM01G32240, OGLUM01G32280, OGLUM01G32300, OGLUM01G32330, OGLUM01G32340, OGLUM01G32350, OGLUM01G32360, OGLUM01G32370, OGLUM01G32450, OGLUM01G32460, OGLUM01G32560, OGLUM01G32580, OGLUM01G32600, OGLUM01G32670, OGLUM01G32720, OGLUM01G32830, OGLUM01G32860,
OGLUM01G32870, OGLUM01G32880, OGLUM01G32930, OGLUM01G32980, OGLUM01G33000, OGLUM01G33030, OGLUM01G33060, OGLUM01G33190, OGLUM01G33200, OGLUM01G33230, OGLUM01G33240, OGLUM01G33300, OGLUM01G33330, OGLUM01G33340, OGLUM01G33440, OGLUM01G33500, OGLUM01G33540, OGLUM01G33580, OGLUM01G33590, OGLUM01G33600, OGLUM01G33620, OGLUM01G33640, OGLUM01G33670, OGLUM01G33690, OGLUM01G33710,
OGLUM01G33850, OGLUM01G33870, OGLUM01G33880, OGLUM01G33910, OGLUM01G33930, OGLUM01G33950, OGLUM01G33980, OGLUM01G33990, OGLUM01G34000, OGLUM01G34010, OGLUM01G34060, OGLUM01G34160, OGLUM01G34170, OGLUM01G34180, OGLUM01G34190, OGLUM01G34280, OGLUM01G34300, OGLUM01G34320, OGLUM01G34330, OGLUM01G34360, OGLUM01G34380, OGLUM01G34470, OGLUM01G34480, OGLUM01G34490, OGLUM01G34500,
OGLUM01G34540, OGLUM01G34570, OGLUM01G34610, OGLUM01G34630, OGLUM01G34650, OGLUM01G34690, OGLUM01G34700, OGLUM01G34750, OGLUM01G34800, OGLUM01G34830, OGLUM01G34850, OGLUM01G34870, OGLUM01G34920, OGLUM01G34980, OGLUM01G35040, OGLUM01G35080, OGLUM01G35100, OGLUM01G35120, OGLUM01G35130, OGLUM01G35150, OGLUM01G35180, OGLUM01G35190, OGLUM01G35200, OGLUM01G35250, OGLUM01G35260,
OGLUM01G35270, OGLUM01G35290, OGLUM01G35300, OGLUM01G35360, OGLUM01G35410, OGLUM01G35440, OGLUM01G35450, OGLUM01G35490, OGLUM01G35500, OGLUM01G35570, OGLUM01G35580, OGLUM01G35620, OGLUM01G35700, OGLUM01G35710, OGLUM01G35750, OGLUM01G35770, OGLUM01G35790, OGLUM01G35800, OGLUM01G35810, OGLUM01G35820, OGLUM01G35830, OGLUM01G35900, OGLUM01G35910, OGLUM01G35920, OGLUM01G35970,
OGLUM01G35990, OGLUM01G36010, OGLUM01G36020, OGLUM01G36030, OGLUM01G36040, OGLUM01G36060, OGLUM01G36100, OGLUM01G36130, OGLUM01G36140, OGLUM01G36160, OGLUM01G36170, OGLUM01G36190, OGLUM01G36200, OGLUM01G36300, OGLUM01G36320, OGLUM01G36330, OGLUM01G36340, OGLUM01G36390, OGLUM01G36400, OGLUM01G36410, OGLUM01G36420, OGLUM01G36480, OGLUM01G36580, OGLUM01G36600, OGLUM01G36630,
OGLUM01G36650, OGLUM01G36720, OGLUM01G36740, OGLUM01G36810, OGLUM01G36820, OGLUM01G36830, OGLUM01G36860, OGLUM01G36870, OGLUM01G36890, OGLUM01G36900, OGLUM01G36990, OGLUM01G37010, OGLUM01G37040, OGLUM01G37050, OGLUM01G37060, OGLUM01G37070, OGLUM01G37080, OGLUM01G37120, OGLUM01G37130, OGLUM01G37150, OGLUM01G37170, OGLUM01G37240, OGLUM01G37250, OGLUM01G37350, OGLUM01G37370,
OGLUM01G37390, OGLUM01G37430, OGLUM01G37450, OGLUM01G37470, OGLUM01G37480, OGLUM01G37530, OGLUM01G37550, OGLUM01G37620, OGLUM01G37630, OGLUM01G37640, OGLUM01G37680, OGLUM01G37690, OGLUM01G37710, OGLUM01G37820, OGLUM01G37870, OGLUM01G37910, OGLUM01G38020, OGLUM01G38030, OGLUM01G38070, OGLUM01G38090, OGLUM01G38110, OGLUM01G38150, OGLUM01G38160, OGLUM01G38170, OGLUM01G38200,
OGLUM01G38210, OGLUM01G38230, OGLUM01G38330, OGLUM01G38360, OGLUM01G38380, OGLUM01G38400, OGLUM01G38410, OGLUM01G38460, OGLUM01G38470, OGLUM01G38480, OGLUM01G38500, OGLUM01G38560, OGLUM01G38580, OGLUM01G38600, OGLUM01G38610, OGLUM01G38630, OGLUM01G38640, OGLUM01G38660, OGLUM01G38670, OGLUM01G38690, OGLUM01G38710, OGLUM01G38730, OGLUM01G38740, OGLUM01G38750, OGLUM01G38760,
OGLUM01G38780, OGLUM01G38800, OGLUM01G38820, OGLUM01G38850, OGLUM01G38910, OGLUM01G38950, OGLUM01G38960, OGLUM01G38970, OGLUM01G38980, OGLUM01G39000, OGLUM01G39010, OGLUM01G39020, OGLUM01G39030, OGLUM01G39040, OGLUM01G39060, OGLUM01G39070, OGLUM01G39120, OGLUM01G39130, OGLUM01G39140, OGLUM01G39150, OGLUM01G39160, OGLUM01G39180, OGLUM01G39300, OGLUM01G39310, OGLUM01G39320,
OGLUM01G39330, OGLUM01G39340, OGLUM01G39380, OGLUM01G39400, OGLUM01G39410, OGLUM01G39450, OGLUM01G39480, OGLUM01G39490, OGLUM01G39500, OGLUM01G39610, OGLUM01G39630, OGLUM01G39700, OGLUM01G39720, OGLUM01G39740, OGLUM01G39760, OGLUM01G39780, OGLUM01G39790, OGLUM01G39810, OGLUM01G39830, OGLUM01G39840, OGLUM01G39880, OGLUM01G39900, OGLUM01G39910, OGLUM01G40010, OGLUM01G40060,
OGLUM01G40070, OGLUM01G40110, OGLUM01G40190, OGLUM01G40200, OGLUM01G40230, OGLUM01G40270, OGLUM01G40280, OGLUM01G40290, OGLUM01G40320, OGLUM01G40330, OGLUM01G40430, OGLUM01G40440, OGLUM01G40460, OGLUM01G40520, OGLUM01G40540, OGLUM01G40570, OGLUM01G40610, OGLUM01G40620, OGLUM01G40630, OGLUM01G40650, OGLUM01G40660, OGLUM01G40670, OGLUM01G40760, OGLUM01G40810, OGLUM01G40830,
OGLUM01G40840, OGLUM01G40850, OGLUM01G40860, OGLUM01G40870, OGLUM01G40880, OGLUM01G40900, OGLUM01G40920, OGLUM01G40940, OGLUM01G40950, OGLUM01G40970, OGLUM01G40980, OGLUM01G41050, OGLUM01G41080, OGLUM01G41100, OGLUM01G41140, OGLUM01G41160, OGLUM01G41170, OGLUM01G41190, OGLUM01G41200, OGLUM01G41210, OGLUM01G41240, OGLUM01G41280, OGLUM01G41320, OGLUM01G41330, OGLUM01G41350,
OGLUM01G41390, OGLUM01G41400, OGLUM01G41450, OGLUM01G41460, OGLUM01G41550, OGLUM01G41560, OGLUM01G41570, OGLUM01G41630, OGLUM01G41680, OGLUM01G41690, OGLUM01G41710, OGLUM01G41760, OGLUM01G41770, OGLUM01G41800, OGLUM01G41810, OGLUM01G41820, OGLUM01G41830, OGLUM01G41910, OGLUM01G41970, OGLUM01G41980, OGLUM01G42050, OGLUM01G42070, OGLUM01G42090, OGLUM01G42100, OGLUM01G42110,
OGLUM01G42120, OGLUM01G42170, OGLUM01G42180, OGLUM01G42190, OGLUM01G42220, OGLUM01G42270, OGLUM01G42280, OGLUM01G42290, OGLUM01G42320, OGLUM01G42330, OGLUM01G42410, OGLUM01G42430, OGLUM01G42440, OGLUM01G42470, OGLUM01G42490, OGLUM01G42500, OGLUM01G42560, OGLUM01G42570, OGLUM01G42580, OGLUM01G42610, OGLUM01G42620, OGLUM01G42630, OGLUM01G42690, OGLUM01G42700, OGLUM01G42710,
OGLUM01G42740, OGLUM01G42790, OGLUM01G42800, OGLUM01G42850, OGLUM01G42870, OGLUM01G42900, OGLUM01G42910, OGLUM01G42920, OGLUM01G42940, OGLUM01G42950, OGLUM01G42980, OGLUM01G43020, OGLUM01G43090, OGLUM01G43110, OGLUM01G43120, OGLUM01G43130, OGLUM01G43140, OGLUM01G43170, OGLUM01G43180, OGLUM01G43190, OGLUM01G43200, OGLUM01G43210, OGLUM01G43260, OGLUM01G43270, OGLUM01G43280
